2-deoxy-D-ribose 1-phosphate degradation in Novipirellula aureliae

Class: Carbohydrate degradation. Proteins placed by automatic annotation (unreviewed entries).

Sub-pathway: D-glyceraldehyde 3-phosphate and acetaldehyde from 2-deoxy-alpha-D-ribose 1-phosphate
Step 2 of 2: deoxyribose-phosphate aldolase (EC 4.1.2.4). Genes: deoC1 (Q31b_12470, A0A5C6E487)
  2-deoxy-D-ribose 5-phosphate = D-glyceraldehyde 3-phosphate + acetaldehyde [RHEA:12821]
